Folate biosynthesis - Listeria grayi
KEGG pathway lgz00790
Organism: Listeria grayi (Prokaryotes > Bacteria > Bacilli > Listeria)
Derived from the reference map by orthology, which does not show that the pathway is active here.
Class: Metabolism > Metabolism of cofactors and vitamins

## Molybdenum cofactor biosynthesis, GTP => molybdenum cofactor (module M00880, complete in this genome)
(1) GTP => (8S)-3',8-Cyclo-7,8-dihydroguanosine 5'-triphosphate. GTP + S-Adenosyl-L-methionine + Reduced acceptor <=> (8S)-3',8-Cyclo-7,8-dihydroguanosine 5'-triphosphate + 5'-Deoxyadenosine + L-Methionine + Acceptor (R09394, EC 4.1.99.22). Catalysed by GTP 3',8-cyclase: moaA (NCTC10812_00173).
(2) (8S)-3',8-Cyclo-7,8-dihydroguanosine 5'-triphosphate => Precursor Z. (8S)-3',8-Cyclo-7,8-dihydroguanosine 5'-triphosphate + H2O <=> Precursor Z + Diphosphate (R11372, EC 4.6.1.17). Catalysed by cyclic pyranopterin monophosphate synthase: moaC (NCTC10812_00182).
(3) Precursor Z => Molybdopterin. Precursor Z + 2 Thiocarboxy-[sulfur-carrier protein] <=> Molybdopterin + 2 Sulfur-carrier protein (R09395, EC 2.8.1.12). Catalysed by molybdopterin synthase catalytic subunit: moaE1 (NCTC10812_00175).
(4) Molybdopterin => Adenylated molybdopterin. ATP + Molybdopterin <=> Diphosphate + Adenylated molybdopterin (R09726, EC 2.7.7.75). Catalysed by molybdopterin adenylyltransferase: moaB (NCTC10812_00181).
(5) Adenylated molybdopterin => Molybdoenzyme molybdenum cofactor. Adenylated molybdopterin + Molybdate <=> Molybdoenzyme molybdenum cofactor + AMP + H2O (R09735, EC 2.10.1.1). Catalysed by molybdopterin molybdotransferase: moeA (NCTC10812_00184).

## Tetrahydrofolate biosynthesis, GTP => THF (module M00126, partly present)
(1) GTP => Formamidopyrimidine nucleoside triphosphate. GTP + H2O <=> Formamidopyrimidine nucleoside triphosphate (R00428, EC 3.5.4.16). Catalysed by GTP cyclohydrolase IA: folE (NCTC10812_00885).
(2) Formamidopyrimidine nucleoside triphosphate => 2,5-Diaminopyrimidine nucleoside triphosphate. Formamidopyrimidine nucleoside triphosphate + H2O <=> 2,5-Diaminopyrimidine nucleoside triphosphate + Formate (R05046, EC 3.5.4.16). Catalysed by GTP cyclohydrolase IA: folE.
(3) 2,5-Diaminopyrimidine nucleoside triphosphate <=> 2,5-Diamino-6-(5'-triphosphoryl-3',4'-trihydroxy-2'-oxopentyl)-amino-4-oxopyrimidine (R05048, EC 3.5.4.16). Catalysed by GTP cyclohydrolase IA: folE.
(4) 2,5-Diamino-6-(5'-triphosphoryl-3',4'-trihydroxy-2'-oxopentyl)-amino-4-oxopyrimidine => 7,8-Dihydroneopterin 3'-triphosphate. 7,8-Dihydroneopterin 3'-triphosphate + H2O <=> 2,5-Diamino-6-(5'-triphosphoryl-3',4'-trihydroxy-2'-oxopentyl)-amino-4-oxopyrimidine (R04639, EC 3.5.4.16). Catalysed by GTP cyclohydrolase IA: folE.
(5) 7,8-Dihydroneopterin 3'-triphosphate => Dihydroneopterin phosphate. Reaction R04638. No gene is listed for this step.
(6) Dihydroneopterin phosphate => 7,8-Dihydroneopterin. Reaction R04621. No gene is listed for this step.
(7) 7,8-Dihydroneopterin => 6-(Hydroxymethyl)-7,8-dihydropterin. 7,8-Dihydroneopterin <=> Glycolaldehyde + 6-(Hydroxymethyl)-7,8-dihydropterin (R03504, EC 4.1.2.25). Catalysed by 7,8-dihydroneopterin aldolase/epimerase/oxygenase: folB (NCTC10812_00219).
(8) 6-(Hydroxymethyl)-7,8-dihydropterin => 6-Hydroxymethyl-7,8-dihydropterin diphosphate. ATP + 6-(Hydroxymethyl)-7,8-dihydropterin <=> AMP + 6-Hydroxymethyl-7,8-dihydropterin diphosphate (R03503, EC 2.7.6.3). Catalysed by 2-amino-4-hydroxy-6-hydroxymethyldihydropteridine diphosphokinase: folK (NCTC10812_00220).
(9) From the product of step 7: 6-(Hydroxymethyl)-7,8-dihydropterin => Dihydropteroate. 6-(Hydroxymethyl)-7,8-dihydropterin + 4-Aminobenzoate <=> Dihydropteroate + H2O (R03066, EC 2.5.1.15). Catalysed by dihydropteroate synthase: folP (NCTC10812_00218).
(10) From the product of step 8: 6-Hydroxymethyl-7,8-dihydropterin diphosphate => Dihydropteroate. 6-Hydroxymethyl-7,8-dihydropterin diphosphate + 4-Aminobenzoate <=> Diphosphate + Dihydropteroate (R03067, EC 2.5.1.15). Catalysed by dihydropteroate synthase: folP.
(11) Dihydropteroate => Dihydrofolate. ATP + Dihydropteroate + L-Glutamate <=> ADP + Orthophosphate + Dihydrofolate (R02237, EC 6.3.2.12, 6.3.2.17). Catalysed by dihydrofolate synthase / folylpolyglutamate synthase: fgs (NCTC10812_01539).
(12) Dihydrofolate <=> Tetrahydrofolate. Tetrahydrofolate + NAD+ <=> Dihydrofolate + NADH + H+ (R00936, EC 1.5.1.3). Catalysed by dihydrofolate reductase: dfrA (NCTC10812_00949). Alternatively: Tetrahydrofolate + NADP+ <=> Dihydrofolate + NADPH + H+ (R00939, EC 1.5.1.3). Catalysed by dihydrofolate reductase: dfrA.

## Further reactions
* GTP => 2,5-Diamino-6-(5-phospho-D-ribosylamino)pyrimidin-4(3H)-one. GTP + 4 H2O <=> Formate + 2,5-Diamino-6-(5-phospho-D-ribosylamino)pyrimidin-4(3H)-one + 2 Orthophosphate (R00425, EC 3.5.4.25). Catalysed by 3,4-dihydroxy 2-butanone 4-phosphate synthase / GTP cyclohydrolase II: ribBA (NCTC10812_01880).
* 7,8-Dihydroneopterin => 7,8-Dihydroxanthopterin. 7,8-Dihydroneopterin + Oxygen <=> 7,8-Dihydroxanthopterin + Formate + Glycolaldehyde (R11037, EC 1.13.11.81). Catalysed by 7,8-dihydroneopterin aldolase/epimerase/oxygenase: folB.
* 7,8-Dihydroneopterin <=> 7,8-Dihydromonapterin (R11073, EC 5.1.99.8). Catalysed by 7,8-dihydroneopterin aldolase/epimerase/oxygenase: folB.
* Dihydrofolate <=> Folate. Dihydrofolate + NAD+ <=> Folate + NADH + H+ (R02235, EC 1.5.1.3). Catalysed by dihydrofolate reductase: dfrA.
* Folate => Tetrahydrofolate. Tetrahydrofolate + 2 NAD+ <=> Folate + 2 NADH + 2 H+ (R00937, EC 1.5.1.3). Catalysed by dihydrofolate reductase: dfrA.
* Tetrahydrofolate <=> THF-L-glutamate. ATP + Tetrahydrofolate + L-Glutamate <=> ADP + Orthophosphate + THF-L-glutamate (R00942, EC 6.3.2.17). Catalysed by dihydrofolate synthase / folylpolyglutamate synthase: fgs.
* Folate => Tetrahydrofolate. Tetrahydrofolate + 2 NADP+ <=> Folate + 2 NADPH + 2 H+ (R00940, EC 1.5.1.3). Catalysed by dihydrofolate reductase: dfrA.
* Dihydrofolate <=> Folate. Dihydrofolate + NADP+ <=> Folate + NADPH + H+ (R02236, EC 1.5.1.3). Catalysed by dihydrofolate reductase: dfrA.
* 7,8-Dihydrobiopterin => Tetrahydrobiopterin. Tetrahydrobiopterin + NADP+ <=> 7,8-Dihydrobiopterin + NADPH + H+ (R11765, EC 1.5.1.3). Catalysed by dihydrofolate reductase: dfrA.
* Molybdoenzyme molybdenum cofactor => Guanylyl molybdenum cofactor. Molybdoenzyme molybdenum cofactor + GTP <=> Guanylyl molybdenum cofactor + Diphosphate (R11581, EC 2.7.7.77). Catalysed by molybdenum cofactor guanylyltransferase: mobA (NCTC10812_00185).
* Chorismate => 4-Amino-4-deoxychorismate. Chorismate + L-Glutamine <=> 4-Amino-4-deoxychorismate + L-Glutamate (R01716, EC 2.6.1.85). Catalysed by para-aminobenzoate synthetase / 4-amino-4-deoxychorismate lyase: pabB (NCTC10812_02750).
* 4-Amino-4-deoxychorismate => 4-Aminobenzoate. 4-Amino-4-deoxychorismate <=> 4-Aminobenzoate + Pyruvate (R05553, EC 4.1.3.38). Catalysed by para-aminobenzoate synthetase / 4-amino-4-deoxychorismate lyase: pabB.
* THF-polyglutamate <=> THF-polyglutamate. ATP + THF-polyglutamate(n) + L-Glutamate <=> ADP + Orthophosphate + THF-polyglutamate(n+1) (R04241, EC 6.3.2.17). Catalysed by dihydrofolate synthase / folylpolyglutamate synthase: fgs.

## Modules complete in this genome
* Molybdenum cofactor biosynthesis, GTP => molybdenum cofactor (M00880)
